Valine, leucine and isoleucine degradation - Bacterioplanes sanyensis
KEGG pathway bsan00280
Organism: Bacterioplanes sanyensis (Prokaryotes > Bacteria > other Gammaproteobacteria > Bacterioplanes)
Derived from the reference map by orthology, which does not show that the pathway is active here.
Class: Metabolism > Amino acid metabolism

Leucine degradation, leucine => acetoacetate + acetyl-CoA (module M00036, complete in this genome)
Step 1: L-Leucine <=> 4-Methyl-2-oxopentanoate. L-Leucine + 2-Oxoglutarate <=> 4-Methyl-2-oxopentanoate + L-Glutamate (R01090, EC 2.6.1.42). Catalysed by branched-chain amino acid aminotransferase: CHH28_05745.
Step 2: 4-Methyl-2-oxopentanoate + Enzyme N6-(lipoyl)lysine => [Dihydrolipoyllysine-residue (2-methylpropanoyl)transferase] S-(3-methylbutanoyl)dihydrolipoyllysine. 4-Methyl-2-oxopentanoate + Thiamin diphosphate <=> 3-Methyl-1-hydroxybutyl-ThPP + CO2 (R07601, EC 1.2.4.4). Catalysed by 2-oxoisovalerate dehydrogenase E1 component subunit alpha: pdhA (CHH28_12085); 2-oxoisovalerate dehydrogenase E1 component subunit beta: CHH28_12090. Then: 3-Methyl-1-hydroxybutyl-ThPP + Enzyme N6-(lipoyl)lysine <=> [Dihydrolipoyllysine-residue (2-methylpropanoyl)transferase] S-(3-methylbutanoyl)dihydrolipoyllysine + Thiamin diphosphate (R07602, EC 1.2.4.4). Catalysed by 2-oxoisovalerate dehydrogenase E1 component subunit alpha: pdhA; 2-oxoisovalerate dehydrogenase E1 component subunit beta: CHH28_12090.
Step 3: [Dihydrolipoyllysine-residue (2-methylpropanoyl)transferase] S-(3-methylbutanoyl)dihydrolipoyllysine => 3-Methylbutanoyl-CoA + Enzyme N6-(dihydrolipoyl)lysine. 3-Methylbutanoyl-CoA + Enzyme N6-(dihydrolipoyl)lysine <=> CoA + [Dihydrolipoyllysine-residue (2-methylpropanoyl)transferase] S-(3-methylbutanoyl)dihydrolipoyllysine (R04097, EC 2.3.1.168). Catalysed by 2-oxoisovalerate dehydrogenase E2 component (dihydrolipoyl transacylase): CHH28_12095.
Step 4: Enzyme N6-(dihydrolipoyl)lysine => Enzyme N6-(lipoyl)lysine. Enzyme N6-(dihydrolipoyl)lysine + NAD+ <=> Enzyme N6-(lipoyl)lysine + NADH + H+ (R07618, EC 1.8.1.4). Catalysed by dihydrolipoyl dehydrogenase: CHH28_08075, lpdA (CHH28_15625).
Step 5: From the product of step 3: 3-Methylbutanoyl-CoA => 3-Methylcrotonyl-CoA. 3-Methylbutanoyl-CoA + FAD <=> 3-Methylcrotonyl-CoA + FADH2 (R04095, EC 1.3.8.4, 1.3.8.7). Catalysed by acyl-CoA dehydrogenase: CHH28_02880, CHH28_05030, CHH28_11970; isovaleryl-CoA dehydrogenase: CHH28_04175.
Step 6: 3-Methylcrotonyl-CoA => 3-Methylglutaconyl-CoA. ATP + 3-Methylcrotonyl-CoA + HCO3- <=> ADP + Orthophosphate + 3-Methylglutaconyl-CoA (R04138, EC 6.4.1.4). Catalysed by 3-methylcrotonyl-CoA carboxylase alpha subunit: CHH28_04160; 3-methylcrotonyl-CoA carboxylase beta subunit: CHH28_04170.
Step 7: 3-Methylglutaconyl-CoA <=> (S)-3-Hydroxy-3-methylglutaryl-CoA. (S)-3-Hydroxy-3-methylglutaryl-CoA <=> 3-Methylglutaconyl-CoA + H2O (R02085, EC 4.2.1.18). Catalysed by methylglutaconyl-CoA hydratase: CHH28_04165.
Step 8: (S)-3-Hydroxy-3-methylglutaryl-CoA => Acetoacetate. (S)-3-Hydroxy-3-methylglutaryl-CoA <=> Acetyl-CoA + Acetoacetate (R01360, EC 4.1.3.4). Catalysed by hydroxymethylglutaryl-CoA lyase: CHH28_04155.

Further reactions
* L-Leucine <=> 4-Methyl-2-oxopentanoate. L-Leucine + H2O + NAD+ <=> 4-Methyl-2-oxopentanoate + Ammonia + NADH + H+ (R01088, EC 1.4.1.9). Catalysed by leucine dehydrogenase: CHH28_08985, CHH28_12080.
* 3-Methyl-2-oxobutanoic acid + Thiamin diphosphate => 2-Methyl-1-hydroxypropyl-ThPP. 3-Methyl-2-oxobutanoic acid + Thiamin diphosphate <=> 2-Methyl-1-hydroxypropyl-ThPP + CO2 (R07599, EC 1.2.4.4). Catalysed by 2-oxoisovalerate dehydrogenase E1 component subunit alpha: pdhA; 2-oxoisovalerate dehydrogenase E1 component subunit beta: CHH28_12090.
* 2-Methyl-1-hydroxypropyl-ThPP + Enzyme N6-(lipoyl)lysine <=> [Dihydrolipoyllysine-residue (2-methylpropanoyl)transferase] S-(2-methylpropanoyl)dihydrolipoyllysine + Thiamin diphosphate (R07600, EC 1.2.4.4). Catalysed by 2-oxoisovalerate dehydrogenase E1 component subunit alpha: pdhA; 2-oxoisovalerate dehydrogenase E1 component subunit beta: CHH28_12090.
* (S)-3-Methyl-2-oxopentanoic acid + Thiamin diphosphate => 2-Methyl-1-hydroxybutyl-ThPP. (S)-3-Methyl-2-oxopentanoic acid + Thiamin diphosphate <=> 2-Methyl-1-hydroxybutyl-ThPP + CO2 (R07603, EC 1.2.4.4). Catalysed by 2-oxoisovalerate dehydrogenase E1 component subunit alpha: pdhA; 2-oxoisovalerate dehydrogenase E1 component subunit beta: CHH28_12090.
* Enzyme N6-(lipoyl)lysine + 2-Methyl-1-hydroxybutyl-ThPP => [Dihydrolipoyllysine-residue (2-methylpropanoyl)transferase] S-(2-methylbutanoyl)dihydrolipoyllysine + Thiamin diphosphate. 2-Methyl-1-hydroxybutyl-ThPP + Enzyme N6-(lipoyl)lysine <=> [Dihydrolipoyllysine-residue (2-methylpropanoyl)transferase] S-(2-methylbutanoyl)dihydrolipoyllysine + Thiamin diphosphate (R07604, EC 1.2.4.4). Catalysed by 2-oxoisovalerate dehydrogenase E1 component subunit alpha: pdhA; 2-oxoisovalerate dehydrogenase E1 component subunit beta: CHH28_12090.
* [Dihydrolipoyllysine-residue (2-methylpropanoyl)transferase] S-(2-methylbutanoyl)dihydrolipoyllysine => (S)-2-Methylbutanoyl-CoA + Enzyme N6-(dihydrolipoyl)lysine. (S)-2-Methylbutanoyl-CoA + Enzyme N6-(dihydrolipoyl)lysine <=> CoA + [Dihydrolipoyllysine-residue (2-methylpropanoyl)transferase] S-(2-methylbutanoyl)dihydrolipoyllysine (R03174, EC 2.3.1.168). Catalysed by 2-oxoisovalerate dehydrogenase E2 component (dihydrolipoyl transacylase): CHH28_12095.
* (S)-2-Methylbutanoyl-CoA => 2-Methylbut-2-enoyl-CoA. (S)-2-Methylbutanoyl-CoA + Acceptor <=> 2-Methylbut-2-enoyl-CoA + Reduced acceptor (R03172, EC 1.3.8.7). Catalysed by acyl-CoA dehydrogenase: CHH28_02880, CHH28_05030, CHH28_11970.
* 2-Methylbut-2-enoyl-CoA => (2S,3S)-3-Hydroxy-2-methylbutanoyl-CoA. (2S,3S)-3-Hydroxy-2-methylbutanoyl-CoA <=> 2-Methylbut-2-enoyl-CoA + H2O (R04204, EC 4.2.1.17). Catalysed by 3-hydroxyacyl-CoA dehydrogenase / enoyl-CoA hydratase / 3-hydroxybutyryl-CoA epimerase: CHH28_09885; 3-hydroxyacyl-CoA dehydrogenase / enoyl-CoA hydratase / 3-hydroxybutyryl-CoA epimerase / enoyl-CoA isomerase: CHH28_16105.
* (2S,3S)-3-Hydroxy-2-methylbutanoyl-CoA <=> 2-Methylacetoacetyl-CoA. (2S,3S)-3-Hydroxy-2-methylbutanoyl-CoA + NAD+ <=> 2-Methylacetoacetyl-CoA + NADH + H+ (R04203, EC 1.1.1.35). Catalysed by 3-hydroxyacyl-CoA dehydrogenase / enoyl-CoA hydratase / 3-hydroxybutyryl-CoA epimerase: CHH28_09885; 3-hydroxyacyl-CoA dehydrogenase / enoyl-CoA hydratase / 3-hydroxybutyryl-CoA epimerase / enoyl-CoA isomerase: CHH28_16105.
* 2-Methylacetoacetyl-CoA => Propanoyl-CoA + Acetyl-CoA. Propanoyl-CoA + Acetyl-CoA <=> CoA + 2-Methylacetoacetyl-CoA (R00927, EC 2.3.1.16). Catalysed by acetyl-CoA acyltransferase: CHH28_16100.
* Acetyl-CoA <=> Acetoacetyl-CoA. 2 Acetyl-CoA <=> CoA + Acetoacetyl-CoA (R00238, EC 2.3.1.16, 2.3.1.9). Catalysed by acetyl-CoA C-acetyltransferase: CHH28_02350, CHH28_07755, CHH28_09880, CHH28_10515, CHH28_16600; acetyl-CoA acyltransferase: CHH28_16100.
* [Dihydrolipoyllysine-residue (2-methylpropanoyl)transferase] S-(2-methylpropanoyl)dihydrolipoyllysine => 2-Methylpropanoyl-CoA + Enzyme N6-(dihydrolipoyl)lysine. 2-Methylpropanoyl-CoA + Enzyme N6-(dihydrolipoyl)lysine <=> CoA + [Dihydrolipoyllysine-residue (2-methylpropanoyl)transferase] S-(2-methylpropanoyl)dihydrolipoyllysine (R02662, EC 2.3.1.168). Catalysed by 2-oxoisovalerate dehydrogenase E2 component (dihydrolipoyl transacylase): CHH28_12095.
* 2-Methylpropanoyl-CoA => 2-Methylprop-2-enoyl-CoA. 2-Methylpropanoyl-CoA + Acceptor <=> 2-Methylprop-2-enoyl-CoA + Reduced acceptor (R02661, EC 1.3.8.7). Catalysed by acyl-CoA dehydrogenase: CHH28_02880, CHH28_05030, CHH28_11970.
* 2-Methylprop-2-enoyl-CoA => (S)-3-Hydroxyisobutyryl-CoA. 2-Methylprop-2-enoyl-CoA + H2O <=> (S)-3-Hydroxyisobutyryl-CoA (R04224, EC 4.2.1.17). Catalysed by 3-hydroxyacyl-CoA dehydrogenase / enoyl-CoA hydratase / 3-hydroxybutyryl-CoA epimerase: CHH28_09885; 3-hydroxyacyl-CoA dehydrogenase / enoyl-CoA hydratase / 3-hydroxybutyryl-CoA epimerase / enoyl-CoA isomerase: CHH28_16105.
* (S)-Methylmalonate semialdehyde => Methylmalonate. (S)-Methylmalonate semialdehyde + NAD+ + H2O <=> Methylmalonate + NADH + H+ (R03869, EC 1.2.1.3). Catalysed by aldehyde dehydrogenase (NAD+): CHH28_00815.
* 3-Methylcrotonyl-CoA <=> 3-Hydroxyisovaleryl-CoA. 3-Hydroxyisovaleryl-CoA <=> 3-Methylcrotonyl-CoA + H2O (R04137, EC 4.2.1.17). Catalysed by 3-hydroxyacyl-CoA dehydrogenase / enoyl-CoA hydratase / 3-hydroxybutyryl-CoA epimerase: CHH28_09885; 3-hydroxyacyl-CoA dehydrogenase / enoyl-CoA hydratase / 3-hydroxybutyryl-CoA epimerase / enoyl-CoA isomerase: CHH28_16105.
* Acetoacetate => Acetoacetyl-CoA. ATP + Acetoacetate + CoA <=> AMP + Diphosphate + Acetoacetyl-CoA (R01357, EC 6.2.1.16). Catalysed by acetoacetyl-CoA synthetase: CHH28_04150.
* L-Valine <=> 3-Methyl-2-oxobutanoic acid. L-Valine + 2-Oxoglutarate <=> 3-Methyl-2-oxobutanoic acid + L-Glutamate (R01214, EC 2.6.1.42). Catalysed by branched-chain amino acid aminotransferase: CHH28_05745.
* L-Valine <=> 3-Methyl-2-oxobutanoic acid. L-Valine + H2O + NAD+ <=> 3-Methyl-2-oxobutanoic acid + Ammonia + NADH + H+ (R01434, EC 1.4.1.9). Catalysed by leucine dehydrogenase: CHH28_08985, CHH28_12080.
* L-Isoleucine <=> (S)-3-Methyl-2-oxopentanoic acid. L-Isoleucine + 2-Oxoglutarate <=> (S)-3-Methyl-2-oxopentanoic acid + L-Glutamate (R02199, EC 2.6.1.42). Catalysed by branched-chain amino acid aminotransferase: CHH28_05745.

Compounds on the reference map, across all species
Acetyl-CoA; Thiamin diphosphate; Succinyl-CoA; Propanoyl-CoA; L-Leucine; 3-Methyl-2-oxobutanoic acid; Acetoacetate; L-Valine; 4-Methyl-2-oxopentanoate; Acetoacetyl-CoA; 2-Methyl-3-oxopropanoate; (S)-3-Hydroxy-3-methylglutaryl-CoA; L-Isoleucine; 2-Methylpropanoyl-CoA; (S)-3-Methyl-2-oxopentanoic acid; (S)-Methylmalonyl-CoA; (R)-3-Amino-2-methylpropanoate; (R)-Methylmalonyl-CoA; Methylmalonate; 3-Methylbutanoyl-CoA; 3-Methylcrotonyl-CoA; 3-Methylglutaconyl-CoA; L-3-Aminoisobutanoate; 2-Methylacetoacetyl-CoA; 2-Methylbut-2-enoyl-CoA; 2-Methylprop-2-enoyl-CoA; (2S,3S)-3-Hydroxy-2-methylbutanoyl-CoA; Branched chain fatty acid; 3-Hydroxyisovaleryl-CoA; (S)-3-Hydroxyisobutyryl-CoA; (S)-3-Hydroxyisobutyrate; (S)-Methylmalonate semialdehyde; Enzyme N6-(lipoyl)lysine; Enzyme N6-(dihydrolipoyl)lysine; 3-Methyl-1-hydroxybutyl-ThPP; [Dihydrolipoyllysine-residue (2-methylpropanoyl)transferase] S-(3-methylbutanoyl)dihydrolipoyllysine; 2-Methyl-1-hydroxypropyl-ThPP; [Dihydrolipoyllysine-residue (2-methylpropanoyl)transferase] S-(2-methylpropanoyl)dihydrolipoyllysine; 2-Methyl-1-hydroxybutyl-ThPP; [Dihydrolipoyllysine-residue (2-methylpropanoyl)transferase] S-(2-methylbutanoyl)dihydrolipoyllysine; (S)-2-Methylbutanoyl-CoA; 3-Hydroxyisovalerate

Modules complete in this genome
* Leucine degradation, leucine => acetoacetate + acetyl-CoA (M00036)

Related pathways
* Citrate cycle (TCA cycle); Pyrimidine metabolism; Valine, leucine and isoleucine biosynthesis; Propanoate metabolism; Terpenoid backbone biosynthesis
